L-lysine biosynthesis via DAP pathway in Halopenitus persicus

Class: Amino-acid biosynthesis. Proteins placed by automatic annotation (unreviewed entries).

Sub-pathway: (S)-tetrahydrodipicolinate from L-aspartate
Step 1 of 4: aspartate kinase (EC 2.7.2.4). Genes: SAMN05216564_102237 (A0A1H3FWJ5)
  L-aspartate + ATP = 4-phospho-L-aspartate + ADP [RHEA:23776]
Step 3 of 4: 4-hydroxy-tetrahydrodipicolinate synthase (EC 4.3.3.7). Genes: dapA (SAMN05216564_104349, A0A1H3J2A7)
  L-aspartate 4-semialdehyde + pyruvate = (2S,4S)-4-hydroxy-2,3,4,5-tetrahydrodipicolinate + H2O + H(+) [RHEA:34171]
Step 4 of 4: 4-hydroxy-tetrahydrodipicolinate reductase (EC 1.17.1.8). Genes: dapB (SAMN05216564_104350, A0A1H3J2H4)
  (S)-2,3,4,5-tetrahydrodipicolinate + NADP(+) + H2O = (2S,4S)-4-hydroxy-2,3,4,5-tetrahydrodipicolinate + NADPH + H(+) [RHEA:35331]
  (S)-2,3,4,5-tetrahydrodipicolinate + NAD(+) + H2O = (2S,4S)-4-hydroxy-2,3,4,5-tetrahydrodipicolinate + NADH + H(+) [RHEA:35323]

Sub-pathway: DL-2,6-diaminopimelate from LL-2,6-diaminopimelate
Step 1 of 1: diaminopimelate epimerase (EC 5.1.1.7). Genes: dapF (SAMN05216564_104353, A0A1H3J1E4)
  (2S,6S)-2,6-diaminopimelate = meso-2,6-diaminopimelate [RHEA:15393]

Sub-pathway: L-lysine from DL-2,6-diaminopimelate
Step 1 of 1: diaminopimelate decarboxylase (EC 4.1.1.20). Genes: lysA (SAMN05216564_104352, A0A1H3J2Z6)
  meso-2,6-diaminopimelate + H(+) = L-lysine + CO2 [RHEA:15101]
